Organism: Oceanidesulfovibrio indonesiensis. Proteins placed by automatic annotation (unreviewed entries).

Sub-pathway: phenylpyruvate from prephenate
Step 1 of 1: prephenate dehydratase (EC 4.2.1.51); chorismate mutase (EC 5.4.99.5). Genes: DPQ33_08410 (A0A7M3MFE7)
  prephenate + H(+) = 3-phenylpyruvate + CO2 + H2O [RHEA:21648]
  chorismate = prephenate [RHEA:13897]

Pathway: L-phenylalanine biosynthesis (amino-acid biosynthesis) in Oceanidesulfovibrio indonesiensis.
